Choline metabolism in cancer - Trichechus manatus latirostris (Florida manatee)
KEGG pathway tmu05231
Organism: Trichechus manatus latirostris (Florida manatee) (Eukaryotes > Animals > Mammals > other Eutheria)
Derived from the reference map by orthology, which does not show that the pathway is active here.
Class: Human Diseases > Cancer: overview

## Interactions and regulation (reference wiring, genes placed by orthology)
* EGF group (EGF, PDGFA, PDGFB, PDGFC, PDGFD) activates EGFR/PDGFRA/PDGFRB.
* EGFR/PDGFRA/PDGFRB activates GRB2 and PIK3CA group (PIK3CA, PIK3CB, PIK3CD, PIK3R2, PIK3R1, PIK3R3).
* GRB2 activates SOS2/SOS1.
* SOS2/SOS1 activates HRAS/KRAS/NRAS.
* HRAS/KRAS/NRAS activates RAF1 and RALGDS group (RALGDS, 101348205 [RALGDS], 101349734 [RALGDS], 101351825 [RALGDS]).
* HRAS/KRAS/NRAS indirectly activates PLD2/PLD1 and PLCG1.
* RAF1 indirectly activates PLD2/PLD1 and CHKA.
* RAF1 activates MAP2K1/MAP2K2 by phosphorylation.
* MAP2K1/MAP2K2 activates MAPK3/MAPK1 by phosphorylation.
* MAPK3/MAPK1 induces expression of PLA2G4A group (PLA2G4A, PLA2G4B, PLA2G4D, PLA2G4E, PLA2G4F).
* RALGDS group activates MAPK8/MAPK10/MAPK9.
* RALGDS group indirectly activates PLD2/PLD1 and CHKA.
* MAPK8/MAPK10/MAPK9 induces expression of PLA2G4A group.
* PIK3CA group activates Phosphatidylinositol-3,4,5-trisphosphate.
* PIK3CA group indirectly activates CHKA and PLD2/PLD1.
* Phosphatidylinositol-3,4,5-trisphosphate activates PDPK1.
* PDPK1 activates AKT3/AKT2/AKT1.
* AKT3/AKT2/AKT1 inhibits TSC1/TSC2 by phosphorylation.
* RHEB activates MTOR.
* MTOR activates RPS6KB2/RPS6KB1 by phosphorylation.
* MTOR inhibits EIF4EBP1 by phosphorylation.
* SP1 indirectly activates SLC5A7 group (SLC5A7, SLC44A1, SLC44A4, SLC44A2, SLC44A5, SLC44A3, SLC22A2, SLC22A3, SLC22A5, 101343732 [SLC22A1], 101356574 [SLC22A4_5_21]).
* HIF1A indirectly activates CHKA.
* Phosphatidate activates RAF1, MTOR, PIP5K1B/PIP5K1C/PIP5K1A and RAC1/RAC2/RAC3.
* RAC1/RAC2/RAC3 indirectly activates WASF1/WASF2/WASF3.
* PIP5K1B/PIP5K1C/PIP5K1A indirectly activates WAS.
* JUN/FOS indirectly activates CHKA.
* SP1 indirectly activates PLD2/PLD1.
* Diacylglycerol activates PRKCA/PRKCB/PRKCG.

## Genes
* PIP5K1B (101355488): phosphatidylinositol 4-phosphate 5-kinase type-1 beta isoform X1 [K00889; EC 2.7.1.68]
* PIP5K1C (101357217): phosphatidylinositol 4-phosphate 5-kinase type-1 gamma [K00889; EC 2.7.1.68]
* PIP5K1A (101361835): phosphatidylinositol 4-phosphate 5-kinase type-1 alpha isoform X1 [K00889; EC 2.7.1.68]
* DGKH (101342673): diacylglycerol kinase eta [K00901; EC 2.7.1.107]
* DGKQ (101343024): diacylglycerol kinase theta [K00901; EC 2.7.1.107]
* DGKB (101348600): diacylglycerol kinase beta isoform X4 [K00901; EC 2.7.1.107]
* 101351610: diacylglycerol kinase gamma [K00901; EC 2.7.1.107]
* DGKD (101356932): diacylglycerol kinase delta [K00901; EC 2.7.1.107]
* DGKI (101357484): diacylglycerol kinase iota [K00901; EC 2.7.1.107]
* PIK3CA (101346849): phosphatidylinositol 4,5-bisphosphate 3-kinase catalytic subunit alpha isoform isoform X1 [K00922; EC 2.7.1.153]
* PIK3CB (101358678): phosphatidylinositol 4,5-bisphosphate 3-kinase catalytic subunit beta isoform isoform X1 [K00922; EC 2.7.1.153]
* PIK3CD (101359658): phosphatidylinositol 4,5-bisphosphate 3-kinase catalytic subunit delta isoform isoform X2 [K00922; EC 2.7.1.153]
* CHPT1 (101360133): diacylglycerol cholinephosphotransferase [K00994; EC 2.7.8.2]
* PLPP2 (101359980): phospholipid phosphatase 2 [K01080; EC 3.1.3.4, 3.1.3.113, 3.1.3.114, 3.1.3.115]
* PLD2 (101343866): phospholipase D2 [K01115; EC 3.1.4.4]
* PLD1 (101358169): phospholipase D1 isoform X1 [K01115; EC 3.1.4.4]
* PLCG1 (101359597): 1-phosphatidylinositol 4,5-bisphosphate phosphodiesterase gamma-1 isoform X2 [K01116; EC 3.1.4.11]
* PIK3R2 (101343804): phosphatidylinositol 3-kinase regulatory subunit beta [K02649]
* PIK3R1 (101347746): phosphatidylinositol 3-kinase regulatory subunit alpha isoform X1 [K02649]
* PIK3R3 (101351035): phosphatidylinositol 3-kinase regulatory subunit gamma [K02649]
* PRKCA (101348250): protein kinase C alpha type isoform X2 [K02677; EC 2.7.11.13]
* HRAS (101342804): GTPase HRas isoform X2 [K02833]
* SOS2 (101347392): son of sevenless [K03099]
* SOS1 (101359592): son of sevenless [K03099]
* EGF (101355971): epidermal growth factor [K04357]
* PDGFA (101344666): platelet-derived growth factor subunit A [K04359]
* EGFR (101356822): epidermal growth factor receptor [K04361; EC 2.7.10.1]
* PDGFRA (101348884): platelet-derived growth factor receptor alpha [K04363; EC 2.7.10.1]
* GRB2 (101359012): growth factor receptor-bound protein 2 [K04364]
* RAF1 (101357840): RAF proto-oncogene serine/threonine-protein kinase [K04366; EC 2.7.11.1]
* MAP2K1 (101343332): mitogen-activated protein kinase kinase 1 [K04368; EC 2.7.12.2]
* MAP2K2 (101341078): mitogen-activated protein kinase kinase 2 [K04369; EC 2.7.12.2]
* MAPK3 (101340589): mitogen-activated protein kinase 1/3 [K04371; EC 2.7.11.24]
* MAPK1 (101358526): mitogen-activated protein kinase 1/3 [K04371; EC 2.7.11.24]
* FOS (101357016): proto-oncogene c-Fos [K04379]
* RAC1 (101356054): ras-related C3 botulinum toxin substrate 1 [K04392]
* MAPK8 (101343546): mitogen-activated protein kinase 8/9/10 (c-Jun N-terminal kinase) [K04440; EC 2.7.11.24]
* MAPK10 (101351734): mitogen-activated protein kinase 8/9/10 (c-Jun N-terminal kinase) [K04440; EC 2.7.11.24]
* MAPK9 (101351967): mitogen-activated protein kinase 8/9/10 (c-Jun N-terminal kinase) [K04440; EC 2.7.11.24]
* JUN (101361653): transcription factor AP-1 [K04448]
* AKT3 (101350197): RAC serine/threonine-protein kinase [K04456; EC 2.7.11.1]
* AKT2 (101356099): RAC serine/threonine-protein kinase [K04456; EC 2.7.11.1]
* AKT1 (101360493): RAC serine/threonine-protein kinase [K04456; EC 2.7.11.1]
* SP1 (101349790): transcription factor Sp1 [K04684]
* RPS6KB2 (101343535): ribosomal protein S6 kinase beta [K04688; EC 2.7.11.1]
* RPS6KB1 (101354510): ribosomal protein S6 kinase beta [K04688; EC 2.7.11.1]
* PDGFRB (101360003): platelet-derived growth factor receptor beta [K05089; EC 2.7.10.1]
* PDGFC (101358075): platelet-derived growth factor C isoform X1 [K05450]
* PDGFD (101360702): platelet-derived growth factor D [K05450]
* WAS (101348260): wiskott-Aldrich syndrome protein isoform X2 [K05747]
* WASF2 (101340374): WAS protein family, member 2 [K05748]
* WASF1 (101358300): WAS protein family, member 1 [K05753]
* WASF3 (101345576): WAS protein family, member 3 [K06083]
* LYPLA1 (101348848): lysophospholipase I [K06128; EC 3.1.1.5]
* PDPK1 (101353040): 3-phosphoinositide-dependent protein kinase 1 [K06276; EC 2.7.11.1]
* SLC44A1 (101351923): choline transporter-like protein 1 isoform X2 [K06515]
* MTOR (101343808): serine/threonine-protein kinase mTOR [K07203; EC 2.7.11.1]
* EIF4EBP1 (101361891): eukaryotic translation initiation factor 4E-binding protein 1 [K07205]
* TSC1 (101347417): hamartin isoform X1 [K07206]
* TSC2 (101358131): tuberin [K07207]
* RHEB (101360739): GTP-binding protein Rheb isoform X2 [K07208]
* KRAS (101347525): GTPase KRas isoform X3 [K07827]
* NRAS (101344230): GTPase NRas isoform X1 [K07828]
* RAC2 (101355428): Ras-related C3 botulinum toxin substrate 2 [K07860]
* RAC3 (101360313): Ras-related C3 botulinum toxin substrate 3 [K07861]
* 101343732: solute carrier family 22 member 1 [K08198]
* SLC22A2 (101341188): solute carrier family 22 member 2 [K08199]
* SLC22A3 (101343468): solute carrier family 22 member 3 [K08200]
* SLC22A5 (101356330): solute carrier family 22 member 5 [K08202]
* 101356574: solute carrier family 22 member 4 [K08202]
* HIF1A (101347136): hypoxia-inducible factor 1-alpha isoform X1 [K08268]
* 101348205: LOW QUALITY PROTEIN: ral guanine nucleotide dissociation stimulator-like [K08732]
* RALGDS (101348938): ral guanine nucleotide dissociation stimulator isoform X1 [K08732]
* 101349734: LOW QUALITY PROTEIN: ral guanine nucleotide dissociation stimulator-like [K08732]
* 101351825: ral guanine nucleotide dissociation stimulator-like [K08732]
* CHKA (101340480): choline kinase alpha isoform X1 [K14156; EC 2.7.1.32, 2.7.1.82]
* SLC5A7 (101355489): high affinity choline transporter 1 [K14387]
* SLC44A3 (101348609): choline transporter-like protein 3 isoform X1 [K15282]
* SLC44A4 (101349175): choline transporter-like protein 4 isoform X2 [K15377]
* SLC44A2 (101354512): choline transporter-like protein 2 [K15377]
* SLC44A5 (101355051): choline transporter-like protein 5 [K15377]
* PLA2G4A (101345270): cytosolic phospholipase A2 [K16342; EC 3.1.1.4]
* PLA2G4B (101352550): cytosolic phospholipase A2 [K16342; EC 3.1.1.4]
* PLA2G4D (101353066): cytosolic phospholipase A2 [K16342; EC 3.1.1.4]
* PLA2G4E (101354943): cytosolic phospholipase A2 [K16342; EC 3.1.1.4]
* PLA2G4F (101355199): cytosolic phospholipase A2 [K16342; EC 3.1.1.4]
* PDGFB (101344115): platelet-derived growth factor subunit B [K17386]
* GPCPD1 (101350480): glycerophosphocholine phosphodiesterase GPCPD1 [K18695; EC 3.1.4.2]
* PRKCB (101356454): classical protein kinase C beta type [K19662; EC 2.7.11.13]
* PRKCG (101351254): classical protein kinase C gamma type [K19663; EC 2.7.11.13]
